A KEGG organism pathway
Organism: Ectopseudomonas alcaliphila (Prokaryotes > Bacteria > other Gammaproteobacteria > Ectopseudomonas)
Projected from a reference pathway through KEGG orthologs, so not all of it need apply to this organism.

## Reaction sequence 1
Step 1: Pantothenate => D-4'-Phosphopantothenate. ATP + Pantothenate <=> ADP + D-4'-Phosphopantothenate (R03018, EC 2.7.1.33). Catalysed by type III pantothenate kinase: UYA_20900.
Step 2: D-4'-Phosphopantothenate => (R)-4'-Phosphopantothenoyl-L-cysteine. CTP + D-4'-Phosphopantothenate + L-Cysteine <=> CMP + Diphosphate + (R)-4'-Phosphopantothenoyl-L-cysteine (R04231, EC 6.3.2.5). Catalysed by phosphopantothenoylcysteine decarboxylase / phosphopantothenate---cysteine ligase: UYA_23465.
Step 3: (R)-4'-Phosphopantothenoyl-L-cysteine => Pantetheine 4'-phosphate. (R)-4'-Phosphopantothenoyl-L-cysteine <=> Pantetheine 4'-phosphate + CO2 (R03269, EC 4.1.1.36). Catalysed by phosphopantothenoylcysteine decarboxylase / phosphopantothenate---cysteine ligase: UYA_23465.
Step 4: Pantetheine 4'-phosphate <=> Dephospho-CoA. ATP + Pantetheine 4'-phosphate <=> Diphosphate + Dephospho-CoA (R03035, EC 2.7.7.3). Catalysed by pantetheine-phosphate adenylyltransferase: UYA_22320.
Step 5: Dephospho-CoA => CoA. ATP + Dephospho-CoA <=> ADP + CoA (R00130, EC 2.7.1.24). Catalysed by dephospho-CoA kinase: UYA_03765.

## Reaction sequence 2 (genes listed for only part of it)
Step 1: L-Valine <=> 3-Methyl-2-oxobutanoic acid. L-Valine + 2-Oxoglutarate <=> 3-Methyl-2-oxobutanoic acid + L-Glutamate (R01214, EC 2.6.1.42). Catalysed by branched-chain amino acid aminotransferase: UYA_02685.
Step 2: 3-Methyl-2-oxobutanoic acid => 2-Dehydropantoate. 5,10-Methylenetetrahydrofolate + 3-Methyl-2-oxobutanoic acid + H2O <=> Tetrahydrofolate + 2-Dehydropantoate (R01226, EC 2.1.2.11). Catalysed by 3-methyl-2-oxobutanoate hydroxymethyltransferase: UYA_18720.
Step 3: 2-Dehydropantoate <=> (R)-Pantoate. (R)-Pantoate + NADP+ <=> 2-Dehydropantoate + NADPH + H+ (R02472, EC 1.1.1.169). Catalysed by 2-dehydropantoate 2-reductase: UYA_04605, UYA_13040.
Step 4: New starting compound: L-Aspartate => beta-Alanine. Reaction R00489. No gene is listed for this step.
Step 5: (R)-Pantoate + beta-Alanine => Pantothenate. ATP + (R)-Pantoate + beta-Alanine <=> AMP + Diphosphate + Pantothenate (R02473, EC 6.3.2.1). Catalysed by pantoate--beta-alanine ligase: UYA_18725.

## Further reactions
  3-Aminopropanal => beta-Alanine. 3-Aminopropanal + NAD+ + H2O <=> beta-Alanine + NADH + H+ (R00904, EC 1.2.1.3). Catalysed by aldehyde dehydrogenase (NAD+): UYA_14275.
  Pantetheine 4'-phosphate <=> Dephospho-CoA. Dephospho-CoA + H2O <=> Pantetheine 4'-phosphate + AMP (R03036, EC 3.6.1.9). Catalysed by nucleoside triphosphate diphosphatase: UYA_09065.
  Acyl-carrier protein => Pantetheine 4'-phosphate + Apo-[acyl-carrier protein]. Acyl-carrier protein + H2O <=> Pantetheine 4'-phosphate + Apo-[acyl-carrier protein] (R01623, EC 3.1.4.14). Catalysed by acyl carrier protein phosphodiesterase: UYA_05315.
  Pyruvate => (S)-2-Acetolactate. (S)-2-Acetolactate + CO2 <=> 2 Pyruvate (R00226, EC 2.2.1.6). Catalysed by acetolactate synthase I/II/III large subunit: UYA_09590, UYA_18600; acetolactate synthase I/III small subunit: UYA_18595.
  (S)-2-Acetolactate => (R)-2,3-Dihydroxy-3-methylbutanoate. (R)-2,3-Dihydroxy-3-methylbutanoate + NADP+ <=> (S)-2-Acetolactate + NADPH + H+ (R04439, EC 1.1.1.86). Catalysed by ketol-acid reductoisomerase: UYA_18585.
  (R)-2,3-Dihydroxy-3-methylbutanoate => 3-Methyl-2-oxobutanoic acid. (R)-2,3-Dihydroxy-3-methylbutanoate <=> 3-Methyl-2-oxobutanoic acid + H2O (R04441, EC 4.2.1.9). Catalysed by dihydroxy-acid dehydratase: UYA_22385.
  Pantetheine => Pantetheine 4'-phosphate. ATP + Pantetheine <=> ADP + Pantetheine 4'-phosphate (R02971, EC 2.7.1.33). Catalysed by type III pantothenate kinase: UYA_20900.
  N-((R)-Pantothenoyl)-L-cysteine => (R)-4'-Phosphopantothenoyl-L-cysteine. ATP + N-((R)-Pantothenoyl)-L-cysteine <=> ADP + (R)-4'-Phosphopantothenoyl-L-cysteine (R04391, EC 2.7.1.33). Catalysed by type III pantothenate kinase: UYA_20900.

The pathway described above: Pantothenate and CoA biosynthesis - Ectopseudomonas alcaliphila
KEGG pathway pall00770
Class: Metabolism > Metabolism of cofactors and vitamins

## Modules complete in this genome
  Valine/isoleucine biosynthesis, pyruvate => valine / 2-oxobutanoate => isoleucine (M00019)
  Coenzyme A biosynthesis, pantothenate => CoA (M00120)
